Pentose phosphate pathway in Roseburia porci

Class: Carbohydrate degradation. Proteins placed by automatic annotation (unreviewed entries).

Sub-pathway: D-glyceraldehyde 3-phosphate and beta-D-fructose 6-phosphate from D-ribose 5-phosphate and D-xylulose 5-phosphate (non-oxidative stage)
Step 2 of 3: transaldolase (EC 2.2.1.2). Genes: fsa (FYJ75_03750, A0A6L5YPU0)
  D-sedoheptulose 7-phosphate + D-glyceraldehyde 3-phosphate = D-erythrose 4-phosphate + beta-D-fructose 6-phosphate [RHEA:17053]
